Organism: Homo sapiens
Evidence: text mining, prediction, high-throughput screens or automatic expansion of pathway diagrams; not curated as such by hand

Text-mined or predicted regulation:
1. Transcription factors without a cited paper, each regulates transcription of [this gene product]: CEBPA, CTCF, FOS, FOXA1, PRDM14, RUNX1, SOX2, STAT1, TFAP2C [PAZAR, DoRothEA confidence D]; GATA3, TAL1 [HOCOMOCO, PAZAR, DoRothEA confidence C]

Target: PLSCR2
Identifier: Q9NRY7
Protein name: Phospholipid scramblase 2